Organism: Oryza brachyantha
Source: MapMan bin assignment (PLAZA 5.0)

FtsZ prokaryotic-tubulin filaments (2):
- LOC102702370 (cell division protein FtsZ homolog 1, chloroplastic)
- LOC102717968 (cell division protein FtsZ homolog 2-1, chloroplastic)

FtsZ ring placement (5):
- OB02G11610
- LOC102716403 (protein MULTIPLE CHLOROPLAST DIVISION SITE 1)
- OB04G36480
- LOC102720177 (protein ACCUMULATION AND REPLICATION OF CHLOROPLASTS 3)
- LOC102707543 (cell division topological specificity factor homolog, chloroplastic)

Dynamin-like protein (1):
- OB12G14610

ARC5-recruitment factor (4):
- LOC102707221 (plastid division protein PDV1-like)
- OB02G20130
- LOC102717855 (plastid division protein PDV1-like)
- LOC102722033 (plastid division protein PDV2)

Regulatory protein (1):
- LOC102716191 (epimerase family protein SDR39U1 homolog, chloroplastic)

Partitioning factor (1):
- OB07G14060

Thylakoid integrity regulatory factor (1):
OB05G23070

Peptidoglycan system (4):
LOC102701758, LOC102717361, OB01G17080, OB01G27270

MapMan bin: Cell cycle organisation > organelle division > plastid division
Identifier: 13.6.1
Parent bin: Cell cycle organisation > organelle division
Child terms with annotated genes: Cell cycle organisation > organelle division > plastid division > FtsZ prokaryotic-tubulin filaments (2); Cell cycle organisation > organelle division > plastid division > FtsZ ring placement (5); Cell cycle organisation > organelle division > plastid division > dynamin-like protein (ARC5) (1); Cell cycle organisation > organelle division > plastid division > ARC5-recruitment factor (PDV) (4); Cell cycle organisation > organelle division > plastid division > regulatory protein (GC1/SulA) (1); Cell cycle organisation > organelle division > plastid division > plastid-nucleoid partitioning factor (YLMG1) (1); Cell cycle organisation > organelle division > plastid division > thylakoid integrity regulatory factor (FZL) (1); Cell cycle organisation > organelle division > plastid division > peptidoglycan system (4)
